One subsystem of Afu_reduced (panAsp-GEM), a genome-scale metabolic model of Aspergillus fumigatus: 5 reactions and 2 genes.
The model file names no subsystems; reactions are grouped by the subsystem or pathway that their identifiers have in BiGG, VMH, KEGG or MetaCyc, so a group may be only a fragment of its pathway.

1. GDP-alpha-D-mannose 4,6-hydro-lyase (GDP-4-dehydro-alpha-D-rhamnose-forming); GDP-mannose 4,6-hydro-lyase (GDP-4-dehydro-6-deoxy-D-mannose-forming), EC 4.2.1.47
   GDP-mannose <=> H2O + GDP-4-dehydro-6-deoxy-alpha-D-mannose  (cytoplasm)
   Genes: AFUA_7G06990

2. GDP-alpha-D-mannose 4,6-hydro-lyase (GDP-4-dehydro-alpha-D-rhamnose-forming); GDP-mannose 4,6-hydro-lyase (GDP-4-dehydro-6-deoxy-D-mannose-forming), EC 4.2.1.47
   GDP-mannose <=> H2O + GDP-4-dehydro-6-deoxy-alpha-D-mannose  (mitochondrion)
   Genes: AFUA_7G06990

3. (3R)-3-Hydroxydodecanoyl-[acyl-carrier-protein]:NADP+ oxidoreductase, EC 1.1.1.100, 2.3.1.85, 2.3.1.86, 2.3.1.-
   NADPH + 3-Oxododecanoyl-[acp] <=> NADP(+) + (R)-3-Hydroxydodecanoyl-[acp]  (cytoplasm)
   Genes: AFUA_3G10540;AFUA_3G10560

4. (3R)-3-Hydroxytetradecanoyl-[acyl-carrier-protein]:NADP+ oxidoreductase, EC 1.1.1.100, 2.3.1.85, 2.3.1.86, 2.3.1.-
   NADPH + 3-Oxotetradecanoyl-[acp] <=> NADP(+) + (3R)-3-Hydroxytetradecanoyl-[acyl-carrier protein]  (cytoplasm)
   Genes: AFUA_3G10540;AFUA_3G10560

5. (3R)-3-Hydroxypalmitoyl-[acyl-carrier-protein]:NADP+ oxidoreductase, EC 1.1.1.100, 2.3.1.85, 2.3.1.86, 2.3.1.-
   NADPH + 3-Oxohexadecanoyl-[acp] <=> NADP(+) + (3R)-3-Hydroxypalmitoyl-[acyl-carrier protein]  (mitochondrion)
   Genes: AFUA_3G10540;AFUA_3G10560

Subsystem: Cell Envelope Biosynthesis